Pathway: Pyrimidine metabolism - Hujiaoplasma nucleasis
KEGG pathway tbk00240
Organism: Hujiaoplasma nucleasis (Prokaryotes > Bacteria > Mycoplasmatota > Hujiaoplasma)
The steps and any description are KEGG's general ones. This genome's genes are matched to them by orthology.
Class: Metabolism > Nucleotide metabolism

Pyrimidine deoxyribonucleotide biosynthesis, UDP => dTTP (module M00938, partly present)
1. UDP => dUDP. dUDP + Thioredoxin disulfide + H2O <=> Thioredoxin + UDP (R02018, EC 1.17.4.1). Catalysed by ribonucleoside-diphosphate reductase alpha chain: HF295_04770.
2. dUDP <=> dUTP. Reaction R02331. No gene is listed for this step.
3. dUTP => dUMP. dUTP + H2O <=> dUMP + Diphosphate (R02100, EC 3.6.1.23). Catalysed by dUTP diphosphatase: dut (HF295_05025).
4. dUMP => dTMP. dUMP + 5,10-Methylenetetrahydrofolate <=> Dihydrofolate + dTMP (R02101, EC 2.1.1.45). Catalysed by thymidylate synthase: HF295_01745.
5. dTMP => dTDP. ATP + dTMP <=> ADP + dTDP (R02094, EC 2.7.4.9). Catalysed by dTMP kinase: HF295_05440.
6. dTDP <=> dTTP. Reaction R02093. No gene is listed for this step.

Pyrimidine ribonucleotide biosynthesis, UMP => UDP/UTP,CDP/CTP (module M00052, partly present)
1. UMP <=> UDP. ATP + UMP <=> ADP + UDP (R00158, EC 2.7.4.22). Catalysed by uridylate kinase: HF295_05010.
2. UDP <=> UTP. Reaction R00156. No gene is listed for this step.
3. UTP => CTP. ATP + UTP + Ammonia <=> ADP + Orthophosphate + CTP (R00571, EC 6.3.4.2). Catalysed by CTP synthase: HF295_08225. Alternatively: ATP + UTP + L-Glutamine + H2O <=> ADP + Orthophosphate + CTP + L-Glutamate (R00573, EC 6.3.4.2). Catalysed by CTP synthase: HF295_08225.
4. CTP <=> CDP. Reaction R00570. No gene is listed for this step.

Further reactions
5,6-Dihydrouracil <=> 3-Ureidopropionate. 5,6-Dihydrouracil + H2O <=> 3-Ureidopropionate (R02269, EC 3.5.2.2). Catalysed by dihydropyrimidinase: HF295_00950.
(R)-5,6-Dihydrothymine <=> (R)-3-Ureidoisobutyrate. (R)-5,6-Dihydrothymine + H2O <=> (R)-3-Ureidoisobutyrate (R03055, EC 3.5.2.2). Catalysed by dihydropyrimidinase: HF295_00950.
Uracil => UMP. UMP + Diphosphate <=> Uracil + 5-Phospho-alpha-D-ribose 1-diphosphate (R00966, EC 2.4.2.9). Catalysed by uracil phosphoribosyltransferase: upp (HF295_05080).
UMP => Uridine. UMP + H2O <=> Uridine + Orthophosphate (R00963, EC 3.1.3.5). Catalysed by 5'/3'-nucleotidase: surE (HF295_01625).
Uridine => UMP. ATP + Uridine <=> ADP + UMP (R00964, EC 2.7.1.48). Catalysed by uridine kinase: HF295_02020, udk (HF295_02920).
Uracil <=> Pseudouridine 5'-phosphate. Uracil + D-Ribose 5-phosphate <=> Pseudouridine 5'-phosphate + H2O (R01055, EC 4.2.1.70). Catalysed by pseudouridylate synthase: HF295_07335.
Uridine => UMP. UTP + Uridine <=> UDP + UMP (R00967). Catalysed by uridine kinase: HF295_02020, udk.
Uridine => UMP. GTP + Uridine <=> GDP + UMP (R00968, EC 2.7.1.48). Catalysed by uridine kinase: HF295_02020, udk.
Uridine => UMP. ITP + Uridine <=> IDP + UMP (R00970). Catalysed by uridine kinase: HF295_02020, udk.
Uridine => Uracil. Uridine + H2O <=> Uracil + D-Ribose (R01080, EC 3.2.2.8). Catalysed by ribosylpyrimidine nucleosidase: HF295_08070.
Uridine <=> Uracil. Uridine + Orthophosphate <=> Uracil + alpha-D-Ribose 1-phosphate (R01876, EC 2.4.2.2). Catalysed by pyrimidine-nucleoside phosphorylase: HF295_01815.
Uridine => UMP. dGTP + Uridine <=> dGDP + UMP (R01880). Catalysed by uridine kinase: HF295_02020, udk.
Uridine => UMP. dTTP + Uridine <=> dTDP + UMP (R02097). Catalysed by uridine kinase: HF295_02020, udk.
Uridine => UMP. dCTP + Uridine <=> dCDP + UMP (R02327). Catalysed by uridine kinase: HF295_02020, udk.
Uridine => UMP. dUTP + Uridine <=> dUDP + UMP (R02332). Catalysed by uridine kinase: HF295_02020, udk.
dUMP => dUDP. ATP + dUMP <=> ADP + dUDP (R02098, EC 2.7.4.9). Catalysed by dTMP kinase: HF295_05440.
dUMP => Deoxyuridine. dUMP + H2O <=> Deoxyuridine + Orthophosphate (R02102, EC 3.1.3.5). Catalysed by 5'/3'-nucleotidase: surE.
Deoxyuridine => dUMP. ATP + Deoxyuridine <=> ADP + dUMP (R02099, EC 2.7.1.21). Catalysed by thymidine kinase: HF295_05865.
Deoxyuridine <=> Uracil. Deoxyuridine + Orthophosphate <=> Uracil + 2-Deoxy-D-ribose 1-phosphate (R02484, EC 2.4.2.2). Catalysed by pyrimidine-nucleoside phosphorylase: HF295_01815.
dTMP => Thymidine. dTMP + H2O <=> Thymidine + Orthophosphate (R01569, EC 3.1.3.5). Catalysed by 5'/3'-nucleotidase: surE.
Thymidine => dTMP. ATP + Thymidine <=> ADP + dTMP (R01567, EC 2.7.1.21). Catalysed by thymidine kinase: HF295_05865.
Thymidine <=> Thymine + 2-Deoxy-D-ribose 1-phosphate. Thymidine + Orthophosphate <=> Thymine + 2-Deoxy-D-ribose 1-phosphate (R01570, EC 2.4.2.2). Catalysed by pyrimidine-nucleoside phosphorylase: HF295_01815.
dTTP => dTMP. dTTP + H2O <=> dTMP + Diphosphate (R11323, EC 3.6.1.-). Catalysed by nucleoside triphosphate pyrophosphatase: maf (HF295_05880).
UTP => UMP. UTP + H2O <=> UMP + Diphosphate (R00662, EC 3.6.1.-). Catalysed by nucleoside triphosphate pyrophosphatase: maf.
CTP => CMP. CTP + H2O <=> CMP + Diphosphate (R00515, EC 3.6.1.-). Catalysed by nucleoside triphosphate pyrophosphatase: maf.
Cytosine <=> Cytidine. Cytidine + Orthophosphate <=> Cytosine + alpha-D-Ribose 1-phosphate (R02296, EC 2.4.2.2). Catalysed by pyrimidine-nucleoside phosphorylase: HF295_01815.
Cytidine => CMP. ATP + Cytidine <=> ADP + CMP (R00513, EC 2.7.1.48). Catalysed by uridine kinase: HF295_02020, udk.
CMP => Cytidine. CMP + H2O <=> Cytidine + Orthophosphate (R00511, EC 3.1.3.5). Catalysed by 5'/3'-nucleotidase: surE.
Cytidine => CMP. UTP + Cytidine <=> UDP + CMP (R00516). Catalysed by uridine kinase: HF295_02020, udk.
CMP <=> CDP. ATP + CMP <=> ADP + CDP (R00512, EC 2.7.4.25). Catalysed by CMP/dCMP kinase: HF295_02305.
CDP => dCDP. dCDP + Thioredoxin disulfide + H2O <=> Thioredoxin + CDP (R02024, EC 1.17.4.1). Catalysed by ribonucleoside-diphosphate reductase alpha chain: HF295_04770.
dCMP => dUMP. dCMP + H2O <=> dUMP + Ammonia (R01663, EC 3.5.4.12). Catalysed by dCMP deaminase: HF295_01445.
dCMP => Deoxycytidine. dCMP + H2O <=> Deoxycytidine + Orthophosphate (R01664, EC 3.1.3.5). Catalysed by 5'/3'-nucleotidase: surE.
dCMP <=> dCDP. ATP + dCMP <=> ADP + dCDP (R01665, EC 2.7.4.25). Catalysed by CMP/dCMP kinase: HF295_02305.
Deoxycytidine => Deoxyuridine. Deoxycytidine + H2O <=> Deoxyuridine + Ammonia (R02485, EC 3.5.4.5). Catalysed by cytidine deaminase: cdd (HF295_01305).
Cytidine => CMP. GTP + Cytidine <=> GDP + CMP (R00517, EC 2.7.1.48). Catalysed by uridine kinase: HF295_02020, udk.
Cytidine => CMP. dATP + Cytidine <=> dADP + CMP (R01548). Catalysed by uridine kinase: HF295_02020, udk.
Cytidine => Uridine. Cytidine + H2O <=> Uridine + Ammonia (R01878, EC 3.5.4.5). Catalysed by cytidine deaminase: cdd.
Cytidine => CMP. dGTP + Cytidine <=> dGDP + CMP (R02091). Catalysed by uridine kinase: HF295_02020, udk.
Cytidine => Cytosine. Cytidine + H2O <=> Cytosine + D-Ribose (R02137, EC 3.2.2.8). Catalysed by ribosylpyrimidine nucleosidase: HF295_08070.
Cytidine => CMP. dCTP + Cytidine <=> dCDP + CMP (R02371). Catalysed by uridine kinase: HF295_02020, udk.
Cytidine => CMP. dUTP + Cytidine <=> dUDP + CMP (R02372). Catalysed by uridine kinase: HF295_02020, udk.
2',3'-Cyclic UMP => 3'-UMP. 2',3'-Cyclic UMP + H2O <=> 3'-UMP (R03538, EC 3.1.4.16). Catalysed by 2',3'-cyclic-nucleotide 2'-phosphodiesterase / phosphoenolpyruvate phosphatase: HF295_02355.
3'-UMP => Uridine. 3'-UMP + H2O <=> Uridine + Orthophosphate (R01877, EC 3.1.3.6). Catalysed by 5'/3'-nucleotidase: surE.
2',3'-Cyclic CMP => 3'-CMP. 2',3'-Cyclic CMP + H2O <=> 3'-CMP (R03929, EC 3.1.4.16). Catalysed by 2',3'-cyclic-nucleotide 2'-phosphodiesterase / phosphoenolpyruvate phosphatase: HF295_02355.
3'-CMP => Cytidine. 3'-CMP + H2O <=> Cytidine + Orthophosphate (R02370, EC 3.1.3.6). Catalysed by 5'/3'-nucleotidase: surE.
